A KEGG organism pathway
Organism: Polistes canadensis (Eukaryotes > Animals > Insects > Hymenoptera)
The steps and any description are KEGG's general ones. This genome's genes are matched to them by orthology.

[Reaction sequence 1 (genes listed for only part of it)]
1. Heparan sulfate <=> (GlcA)2 (GlcN)1 (GlcNAc)1 (LIdoA)1 (S)4. Heparan sulfate + H2O <=> Heparan sulfate + G13034 (R07811, EC 3.2.1.166). Catalysed by heparanase: 106786988.
2. (GlcA)2 (GlcN)1 (GlcNAc)1 (LIdoA)1 (S)4 => (GlcA)2 (GlcN)1 (GlcNAc)1 (LIdoA)1 (S)3. G13034 + H2O <=> G13035 + Sulfate (R07812, EC 3.1.6.13). Catalysed by iduronate 2-sulfatase: Ids (106787197).
3. (GlcA)2 (GlcN)1 (GlcNAc)1 (LIdoA)1 (S)3 => (GlcA)2 (GlcN)1 (GlcNAc)1 (S)3. Reaction R07813. No gene is listed for this step.
4. (GlcA)2 (GlcN)1 (GlcNAc)1 (S)3 => (GlcA)2 (GlcN)1 (GlcNAc)1 (S)2. G13036 + H2O <=> G13037 + Sulfate (R07814, EC 3.10.1.1). Catalysed by N-sulfoglucosamine sulfohydrolase: Sgsh (106793887).
5. (GlcA)2 (GlcN)1 (GlcNAc)1 (S)2 => (GlcA)2 (GlcNAc)2 (S)2. Acetyl-CoA + G13037 <=> CoA + G13038 (R07815, EC 2.3.1.78). Catalysed by heparan-alpha-glucosaminide N-acetyltransferase: 106785743, 106789896.
6. (GlcA)2 (GlcNAc)2 (S)2 => (GlcA)2 (GlcNAc)1 (S)2. G13038 + H2O <=> G13039 + N-Acetyl-D-glucosamine (R07816, EC 3.2.1.50). Catalysed by alpha-N-acetylglucosaminidase: Naglu (106793858).
7. (GlcA)2 (GlcNAc)1 (S)2 => (GlcA)2 (GlcNAc)1 (S)1. Reaction R07817. No gene is listed for this step.
8. (GlcA)2 (GlcNAc)1 (S)1 => (GlcA)1 (GlcNAc)1 (S)1. G13040 + H2O <=> G09660 + D-Glucuronate (R07818, EC 3.2.1.31). Catalysed by beta-glucuronidase: 106787398.
9. (GlcA)1 (GlcNAc)1 (S)1 => (GlcA)1 (GlcNAc)1. G09660 + H2O <=> G02632 + Sulfate (R07819, EC 3.1.6.14). Catalysed by N-acetylglucosamine-6-sulfatase: 106788173.

[Reaction sequence 2 (genes listed for only part of it)]
1. Keratan sulfate => (Gal)2 (GlcNAc)2 (S)3. Reaction R07805. No gene is listed for this step.
2. (Gal)2 (GlcNAc)2 (S)3 => (Gal)2 (GlcNAc)2 (S)2. Reaction R07806. No gene is listed for this step.
3. (Gal)2 (GlcNAc)2 (S)2 => (Gal)1 (GlcNAc)2 (S)2. G01977 + H2O <=> G13073 + D-Galactose (R07807, EC 3.2.1.23). Catalysed by beta-galactosidase: 106786053.
4. (Gal)1 (GlcNAc)2 (S)2 => (Gal)1 (GlcNAc)2 (S)1. G13073 + H2O <=> G13074 + Sulfate (R07808, EC 3.1.6.14). Catalysed by N-acetylglucosamine-6-sulfatase: 106788173.
5. (Gal)1 (GlcNAc)2 (S)1 => (Gal)1 (GlcNAc)1 (S)1. G13074 + H2O <=> G01391 + N-Acetyl-D-glucosamine (R07809, EC 3.2.1.52). Catalysed by hexosaminidase: Hexo1 (106792133), 106789613.
Alternative to steps 4-5: (Gal)1 (GlcNAc)2 (S)2 => (Gal)1 (GlcNAc)1 (S)1. G13073 + H2O <=> G01391 + N-Acetyl-D-glucosamine 6-sulfate (R07810, EC 3.2.1.52). Catalysed by hexosaminidase: Hexo1, 106789613.

[Reaction sequence 3 (genes listed for only part of it)]
1. Dermatan sulfate => (GalNAc)2 (GlcA)1 (LIdoA)1 (S)3. Reaction R07820. No gene is listed for this step.
2. (GalNAc)2 (GlcA)1 (LIdoA)1 (S)3 => (GalNAc)2 (GlcA)1 (LIdoA)1 (S)2. G13041 + H2O <=> G13042 + Sulfate (R07821, EC 3.1.6.13). Catalysed by iduronate 2-sulfatase: Ids.
3. (GalNAc)2 (GlcA)1 (LIdoA)1 (S)2 => (GalNAc)2 (GlcA)1 (S)2. Reaction R07822. No gene is listed for this step.
4. (GalNAc)2 (GlcA)1 (S)2 => (GalNAc)2 (GlcA)1 (S)1. G12336 + H2O <=> G13043 + Sulfate (R07823, EC 3.1.6.12). Catalysed by arylsulfatase B: 106787778, 106787109, 106789725, 106791572.
5. (GalNAc)2 (GlcA)1 (S)1 => DWA-2. G13043 + H2O <=> DWA-2 + N-Acetylgalactosamine (R07824, EC 3.2.1.35). Catalysed by hyaluronoglucosaminidase: 106786428.

[Further reactions]
(GalNAc)2 (GlcA)1 (S)2 => DWA-2. G12336 + H2O <=> DWA-2 + N-Acetylgalactosamine 4-sulfate (R07825, EC 3.2.1.35). Catalysed by hyaluronoglucosaminidase: 106786428.
Hyaluronic acid => (GlcA)2 (GlcNAc)2. Hyaluronic acid + H2O <=> Hyaluronic acid + G00526 (R10905, EC 3.2.1.35). Catalysed by hyaluronoglucosaminidase: 106786428.
(GlcA)2 (GlcNAc)2 => (GlcA)1 (GlcNAc)2. G00526 + H2O <=> G00711 + D-Glucuronate (R10830, EC 3.2.1.31). Catalysed by beta-glucuronidase: 106787398.

[Compounds on the reference map, across all species]
Dermatan sulfate; Keratan sulfate; Chondroitin 4-sulfate; Heparan sulfate; (GlcA)2 (GlcNAc)2; (GlcA)1 (GlcNAc)2; DWA-2; (Gal)1 (GlcNAc)1 (S)1; (Gal)2 (GlcNAc)2 (S)3; (Gal)2 (GlcNAc)2 (S)2; (GlcA)1 (GlcNAc)1; (GlcA)1 (GlcNAc)1 (S)1; (GlcA)1 (GlcNAc)1; Hyaluronic acid; (GalNAc)2 (GlcA)1 (S)2; (GlcA)2 (GlcN)1 (GlcNAc)1 (LIdoA)1 (S)4; (GlcA)2 (GlcN)1 (GlcNAc)1 (LIdoA)1 (S)3; (GlcA)2 (GlcN)1 (GlcNAc)1 (S)3; (GlcA)2 (GlcN)1 (GlcNAc)1 (S)2; (GlcA)2 (GlcNAc)2 (S)2; (GlcA)2 (GlcNAc)1 (S)2; (GlcA)2 (GlcNAc)1 (S)1; (GalNAc)2 (GlcA)1 (LIdoA)1 (S)3; (GalNAc)2 (GlcA)1 (LIdoA)1 (S)2; (GalNAc)2 (GlcA)1 (S)1; (Gal)1 (GlcNAc)2 (S)2; (Gal)1 (GlcNAc)2 (S)1

Name of this pathway: Glycosaminoglycan degradation - Polistes canadensis
KEGG pathway pcf00531
Class: Metabolism > Glycan biosynthesis and metabolism

[Related pathways]
Glycosaminoglycan biosynthesis - chondroitin sulfate / dermatan sulfate; Glycosaminoglycan biosynthesis - heparan sulfate / heparin
